Propanoate degradation in Aliidiomarina iranensis

Class: Organic acid metabolism. Proteins placed by automatic annotation (unreviewed entries).

Member: aconitate hydratase (EC 4.2.1.3); 2-methylisocitrate dehydratase (EC 4.2.1.99). Genes: acnB (CWE08_02710, A0A432W2X7)
  citrate = D-threo-isocitrate [RHEA:10336]
  (2S,3R)-3-hydroxybutane-1,2,3-tricarboxylate = 2-methyl-cis-aconitate + H2O [RHEA:17941]
Member: methylisocitrate lyase (EC 4.1.3.30). Genes: prpB (CWE08_00980, A0A432W217)
  (2S,3R)-3-hydroxybutane-1,2,3-tricarboxylate = pyruvate + succinate [RHEA:16809]
